Pentose phosphate pathway in Chania multitudinisentens RB-25

Genome GCF_000520015.2 (Gammaproteobacteria); 8 of 8 orthologous groups present.

- Zwf, Glucose-6-phosphate dehydrogenase (COG0364; EC 1.1.1.49): Z042_RS14985 (WP_024910874.1, 491 aa)
  D-glucose 6-phosphate + NADP(+) = 6-phospho-D-glucono-1,5-lactone + NADPH + H(+)
- Pgl, 6-phosphogluconolactonase (COG0363; EC 3.1.1.31): Z042_RS09850 (WP_024910148.1, 244 aa), Z042_RS20945 (WP_024911511.1, 266 aa)
  6-phospho-D-glucono-1,5-lactone + H2O = 6-phospho-D-gluconate + H(+)
- Gnd, 6-phosphogluconate dehydrogenase (COG0362; EC 1.1.1.44): Z042_RS19415 (WP_024911812.1, 468 aa)
  6-phospho-D-gluconate + NADP(+) = D-ribulose 5-phosphate + CO2 + NADPH
- Rpe, Ribulose-5-phosphate 3-epimerase (COG0036; EC 5.1.3.1): Z042_RS02335 (WP_024912736.1, 226 aa), Z042_RS05800 (WP_024914421.1, 225 aa), Z042_RS08120 (WP_024914468.1, 230 aa), Z042_RS15855 (WP_024910706.1, 230 aa)
  D-ribulose 5-phosphate = D-xylulose 5-phosphate
- RpiA, Ribose 5-phosphate isomerase A (COG0120; EC 5.3.1.6): Z042_RS09140 (WP_024910012.1, 219 aa)
  aldehydo-D-ribose 5-phosphate = D-ribulose 5-phosphate
- RpiB, Ribose 5-phosphate isomerase B (COG0698; EC 5.3.1.6): Z042_RS11315 (WP_024912611.1, 152 aa), Z042_RS12365 (WP_024911424.1, 214 aa), Z042_RS15850 (WP_024910707.1, 148 aa)
  aldehydo-D-ribose 5-phosphate = D-ribulose 5-phosphate
- TktA, Transketolase (COG0021; EC 2.2.1.1): Z042_RS02325 (WP_024912738.1, 663 aa), Z042_RS09025 (WP_024909990.1, 664 aa)
  D-sedoheptulose 7-phosphate + D-glyceraldehyde 3-phosphate = aldehydo-D-ribose 5-phosphate + D-xylulose 5-phosphate
- TalB, Transaldolase (COG0176; EC 2.2.1.2): Z042_RS02330 (WP_024912737.1, 319 aa), Z042_RS11310 (WP_024912612.1, 316 aa), Z042_RS15500 (WP_024910774.1, 221 aa), Z042_RS23510 (WP_024912044.1, 317 aa)
  D-sedoheptulose 7-phosphate + D-glyceraldehyde 3-phosphate = D-erythrose 4-phosphate + beta-D-fructose 6-phosphate
